Organism: Streptomyces gilvosporeus. Proteins placed by automatic annotation (unreviewed entries).

Sub-pathway: acetoacetate and fumarate from L-phenylalanine
Step 4 of 6: homogentisate 1,2-dioxygenase (EC 1.13.11.5). Genes: hmgA (B1H19_10590, A0A1V0TNT3)
  homogentisate + O2 = 4-maleylacetoacetate + H(+) [RHEA:15449]

Not placed at a step:
Other members. Genes: B1H19_19150 (A0A1V0TT03)

Pathway: L-phenylalanine degradation (amino-acid degradation) in Streptomyces gilvosporeus.
